Mureine biosynthesis in Ignisphaera aggregans DSM 17230

Genome GCA_000145985.1 (Crenarchaeota); 1 of 11 orthologous groups present.

- Rfe, UDP-N-acetylmuramyl pentapeptide phosphotransferase/UDP-N-acetylglucosamine-1-phosphate transferase (COG0472; EC 2.7.8.13): Igag_0250 (ADM27099.1, 328 aa)
  UDP-N-acetyl-alpha-D-muramoyl-L-alanyl-gamma-D-glutamyl-L-lysyl-D-alanyl-D-alanine + di-trans,octa-cis-undecaprenyl phosphate = Mur2Ac(oyl-L-Ala-gamma-D-Glu-L-Lys-D-Ala-D-Ala)-di-trans,octa-cis-undecaprenyl diphosphate + UMP
Not found in this genome: MurA (COG0766), MurB (COG0812), MurC (COG0773), MurD (COG0771), MurE (COG0769), MurF (COG0770), MurG (COG0707), MurI (COG0796), DdlA (COG1181), Alr (COG0787)
